Transport in unclassified Clostridiales Family XIII. Incertae Sedis (metagenomic species pangenome msp_0776)
Subsystem of Gut microbiome atlas model msp_0776, a genome-scale metabolic model of unclassified Clostridiales Family XIII. Incertae Sedis (metagenomic species pangenome msp_0776). It holds 143 reactions.
The model file names no subsystems; reactions are grouped by the subsystem or pathway that their identifiers have in BiGG, VMH, KEGG or MetaCyc, so a group may be only a fragment of its pathway.

reaction | equation | compartment | EC | gene rule | PMID
t_Cl | Cl- [boundary] ⇌ Cl- [cytosol] | several | - | - | -
t_Sulfate | Sulfate [boundary] ⇌ Sulfate [cytosol] | several | - | - | -
t_Cu2+ | Cu2+ [boundary] ⇌ Cu2+ [cytosol] | several | - | - | -
t_Mg | Mg [boundary] ⇌ Mg [cytosol] | several | - | - | -
t_Ca2+ | Ca2+ [boundary] ⇌ Ca2+ [cytosol] | several | - | - | -
t_NH3 | NH3 [boundary] ⇌ NH3 [cytosol] | several | - | - | -
t_H2O | H2O [boundary] ⇌ H2O [cytosol] | several | - | - | -
t_Biomass | Biomass [boundary] ⇌ Biomass [cytosol] | several | - | - | -
t_Butyrate | Butyrate [boundary] ⇌ Butyrate [cytosol] | several | - | - | -
t_D-Lactate | D-Lactate [boundary] ⇌ D-Lactate [cytosol] | several | - | - | -
t_Ethanol | Ethanol [boundary] ⇌ Ethanol [cytosol] | several | - | - | -
t_Formate | Formate [boundary] ⇌ Formate [cytosol] | several | - | - | -
t_H2 | H2 [boundary] ⇌ H2 [cytosol] | several | - | - | -
t_L-Lactate | L-Lactate [boundary] ⇌ L-Lactate [cytosol] | several | - | - | -
t_Nitrite | Nitrite [boundary] ⇌ Nitrite [cytosol] | several | - | - | -
t_Phosphate | Phosphate [boundary] ⇌ Phosphate [cytosol] | several | - | - | -
t_Propionate | Propionate [boundary] ⇌ Propionate [cytosol] | several | - | - | -
t_O2 | O2 [boundary] ⇌ O2 [cytosol] | several | - | - | -
t_D-Glucose | D-Glucose [boundary] ⇌ D-Glucose [cytosol] | several | - | - | -
t_CO2 | CO2 [boundary] ⇌ CO2 [cytosol] | several | - | - | -
t_Acetate | Acetate [boundary] ⇌ Acetate [cytosol] | several | - | - | -
t_Succinate | Succinate [boundary] ⇌ Succinate [cytosol] | several | - | - | -
t_H2S | H2S [boundary] ⇌ H2S [cytosol] | several | - | - | -
t_Fe2 | Fe2+ [boundary] ⇌ Fe2+ [cytosol] | several | - | - | -
t_fe3 | fe3 [boundary] ⇌ fe3 [cytosol] | several | - | - | -
t_Acetaldehyde | Acetaldehyde [boundary] ⇌ Acetaldehyde [cytosol] | several | - | - | -
t_Adenosine | Adenosine [boundary] ⇌ Adenosine [cytosol] | several | - | - | -
t_AMP | AMP [boundary] ⇌ AMP [cytosol] | several | - | - | -
t_BIOT | BIOT [boundary] ⇌ BIOT [cytosol] | several | - | - | -
t_Choline | Choline [boundary] ⇌ Choline [cytosol] | several | - | - | -
t_Cytidine | Cytidine [boundary] ⇌ Cytidine [cytosol] | several | - | - | -
t_Cytosine | Cytosine [boundary] ⇌ Cytosine [cytosol] | several | - | - | -
t_DAlanine | D-Alanine [boundary] ⇌ D-Alanine [cytosol] | several | - | - | -
t_Deoxyadenosine | Deoxyadenosine [boundary] ⇌ Deoxyadenosine [cytosol] | several | - | - | -
t_Deoxycytidine | Deoxycytidine [boundary] ⇌ Deoxycytidine [cytosol] | several | - | - | -
t_Deoxyguanosine | Deoxyguanosine [boundary] ⇌ Deoxyguanosine [cytosol] | several | - | - | -
t_Deoxyinosine | Deoxyinosine [boundary] ⇌ Deoxyinosine [cytosol] | several | - | - | -
t_Deoxyuridine | Deoxyuridine [boundary] ⇌ Deoxyuridine [cytosol] | several | - | - | -
t_DRibose | D-Ribose [boundary] ⇌ D-Ribose [cytosol] | several | - | - | -
t_DSerine | D-Serine [boundary] ⇌ D-Serine [cytosol] | several | - | - | -
t_Glycerol | Glycerol [boundary] ⇌ Glycerol [cytosol] | several | - | - | -
t_GSH | GSH [boundary] ⇌ GSH [cytosol] | several | - | - | -
t_Guanine | Guanine [boundary] ⇌ Guanine [cytosol] | several | - | - | -
t_H2S2O3 | H2S2O3 [boundary] ⇌ H2S2O3 [cytosol] | several | - | - | -
t_Heme | Heme [boundary] ⇌ Heme [cytosol] | several | - | - | -
t_Homocysteine | Homocysteine [boundary] ⇌ Homocysteine [cytosol] | several | - | - | -
t_HYXN | HYXN [boundary] ⇌ HYXN [cytosol] | several | - | - | -
t_Inosine | Inosine [boundary] ⇌ Inosine [cytosol] | several | - | - | -
t_LAlanine | L-Alanine [boundary] ⇌ L-Alanine [cytosol] | several | - | - | -
t_LArginine | L-Arginine [boundary] ⇌ L-Arginine [cytosol] | several | - | - | -
t_LAsparagine | L-Asparagine [boundary] ⇌ L-Asparagine [cytosol] | several | - | - | -
t_LAspartate | L-Aspartate [boundary] ⇌ L-Aspartate [cytosol] | several | - | - | -
t_LCysteine | L-Cysteine [boundary] ⇌ L-Cysteine [cytosol] | several | - | - | -
t_LGlutamate | L-Glutamate [boundary] ⇌ L-Glutamate [cytosol] | several | - | - | -
t_LGlutamine | L-Glutamine [boundary] ⇌ L-Glutamine [cytosol] | several | - | - | -
t_LHistidine | L-Histidine [boundary] ⇌ L-Histidine [cytosol] | several | - | - | -
t_LInositol | L-Inositol [boundary] ⇌ L-Inositol [cytosol] | several | - | - | -
t_LIsoleucine | L-Isoleucine [boundary] ⇌ L-Isoleucine [cytosol] | several | - | - | -
t_LLeucine | L-Leucine [boundary] ⇌ L-Leucine [cytosol] | several | - | - | -
t_LLysine | L-Lysine [boundary] ⇌ L-Lysine [cytosol] | several | - | - | -
t_LMethionine | L-Methionine [boundary] ⇌ L-Methionine [cytosol] | several | - | - | -
t_LPhenylalanine | L-Phenylalanine [boundary] ⇌ L-Phenylalanine [cytosol] | several | - | - | -
t_LThreonine | L-Threonine [boundary] ⇌ L-Threonine [cytosol] | several | - | - | -
t_LTryptophan | L-Tryptophan [boundary] ⇌ L-Tryptophan [cytosol] | several | - | - | -
t_LTyrosine | L-Tyrosine [boundary] ⇌ L-Tyrosine [cytosol] | several | - | - | -
t_LValine | L-Valine [boundary] ⇌ L-Valine [cytosol] | several | - | - | -
t_Niacin | Niacin [boundary] ⇌ Niacin [cytosol] | several | - | - | -
t_Ornithine | Ornithine [boundary] ⇌ Ornithine [cytosol] | several | - | - | -
t_PPi | PPi [boundary] ⇌ PPi [cytosol] | several | - | - | -
t_Pyridoxol | Pyridoxol [boundary] ⇌ Pyridoxol [cytosol] | several | - | - | -
t_XAN | XAN [boundary] ⇌ XAN [cytosol] | several | - | - | -
t_(R)3Hydroxybutanoate | (R)-3-Hydroxybutanoate [boundary] ⇌ (R)-3-Hydroxybutanoate [cytosol] | several | - | - | -
t_5Deoxyadenosine | 5'-Deoxyadenosine [boundary] ⇌ 5'-Deoxyadenosine [cytosol] | several | - | - | -
t_Acetoacetate | Acetoacetate [boundary] ⇌ Acetoacetate [cytosol] | several | - | - | -
t_Calomide | Calomide [boundary] ⇌ Calomide [cytosol] | several | - | - | -
t_Citrate | Citrate [boundary] ⇌ Citrate [cytosol] | several | - | - | -
t_CysGly | Cys-Gly [boundary] ⇌ Cys-Gly [cytosol] | several | - | - | -
t_Glycine | Glycine [boundary] ⇌ Glycine [cytosol] | several | - | - | -
t_Glycolaldehyde | Glycolaldehyde [boundary] ⇌ Glycolaldehyde [cytosol] | several | - | - | -
t_LProline | L-Proline [boundary] ⇌ L-Proline [cytosol] | several | - | - | -
t_Methanol | Methanol [boundary] ⇌ Methanol [cytosol] | several | - | - | -
t_NAcetylDglucosamine | N-Acetyl-D-glucosamine [boundary] ⇌ N-Acetyl-D-glucosamine [cytosol] | several | - | - | -
t_PM | PM [boundary] ⇌ PM [cytosol] | several | - | - | -
t_Putrescine | Putrescine [boundary] ⇌ Putrescine [cytosol] | several | - | - | -
t_Pyridoxal | Pyridoxal [boundary] ⇌ Pyridoxal [cytosol] | several | - | - | -
t_Riboflavin | Riboflavin [boundary] ⇌ Riboflavin [cytosol] | several | - | - | -
t_Sorbitol | Sorbitol [boundary] ⇌ Sorbitol [cytosol] | several | - | - | -
t_Spermidine | Spermidine [boundary] ⇌ Spermidine [cytosol] | several | - | - | -
t_Taurine | Taurine [boundary] ⇌ Taurine [cytosol] | several | - | - | -
t_Thiamin | Thiamin [boundary] ⇌ Thiamin [cytosol] | several | - | - | -
t_Thymidine | Thymidine [boundary] ⇌ Thymidine [cytosol] | several | - | - | -
t_Uracil | Uracil [boundary] ⇌ Uracil [cytosol] | several | - | - | -
t_Uridine | Uridine [boundary] ⇌ Uridine [cytosol] | several | - | - | -
t_Mn2+ | Mn2+ [boundary] ⇌ Mn2+ [cytosol] | several | - | - | -
t_Formaldehyde | Formaldehyde [boundary] ⇌ Formaldehyde [cytosol] | several | - | - | -
t_Fumarate | Fumarate [boundary] ⇌ Fumarate [cytosol] | several | - | - | -
t_Adenine | Adenine [boundary] ⇌ Adenine [cytosol] | several | - | - | -
t_Nicotinamide | Nicotinamide [boundary] ⇌ Nicotinamide [cytosol] | several | - | - | -
t_Co2+ | Co2+ [boundary] ⇌ Co2+ [cytosol] | several | - | - | -
t_D-Glutamate | D-Glutamate [boundary] ⇌ D-Glutamate [cytosol] | several | - | - | -
t_Nitrate | Nitrate [boundary] ⇌ Nitrate [cytosol] | several | - | - | -
t_Chorismate | Chorismate [boundary] ⇌ Chorismate [cytosol] | several | - | - | -
t_Folate | Folate [boundary] ⇌ Folate [cytosol] | several | - | - | -
t_Siroheme | Siroheme [boundary] ⇌ Siroheme [cytosol] | several | - | - | -
t_Selenate | Selenate [boundary] ⇌ Selenate [cytosol] | several | - | - | -
t_Menaquinone 7 | Menaquinone 7 [boundary] ⇌ Menaquinone 7 [cytosol] | several | - | - | -
rxn13727: NADH dehydrogenase (menaquinone-7 & 4 protons) | NADH [cytosol] + 5 H+ [cytosol] + Menaquinone 7 [cytosol] → NAD [cytosol] + mql7 [cytosol] + 4 H+ [extracellularC] | several | 1.6.5.3 | - | -
rxn12665: NADH dehydrogenase (Menaquinone 7 & 2 protons) | NADH [cytosol] + 3 H+ [cytosol] + Menaquinone 7 [cytosol] → NAD [cytosol] + mql7 [cytosol] + 2 H+ [extracellularC] | several | - | - | -
t_2-Demethylmenaquinone 8 | 2-Demethylmenaquinone 8 [boundary] ⇌ 2-Demethylmenaquinone 8 [cytosol] | several | - | - | -
rxn08974: NADH dehydrogenase (demethylmenaquinone-8 & 3 protons) (periplasm) | NADH [cytosol] + 2-Demethylmenaquinone 8 [cytosol] + H+ [extracellularC] → NAD [cytosol] + 2-Demethylmenaquinol 8 [cytosol] | several | 1.6.5.3 | - | -
rxn10124: NADH dehydrogenase (demethylmenaquinone-8 & 2.8 protons) | NADH [cytosol] + 3.8 H+ [cytosol] + 2-Demethylmenaquinone 8 [cytosol] → NAD [cytosol] + 2-Demethylmenaquinol 8 [cytosol] + 2.8 H+ [extracellularC] | several | 1.6.5.3 | - | -
t_Menaquinone 8 | Menaquinone 8 [boundary] ⇌ Menaquinone 8 [cytosol] | several | - | - | -
rxn08973: NADH dehydrogenase (menaquinone-8 & 3 protons) (periplasm) | NADH [cytosol] + 4 H+ [cytosol] + Menaquinone 8 [cytosol] → NAD [cytosol] + Menaquinol 8 [cytosol] + 3 H+ [extracellularC] | several | 1.6.5.3 | - | -
rxn10123: NADH dehydrogenase (menaquinone-8 & 2 protons) | NADH [cytosol] + 3 H+ [cytosol] + Menaquinone 8 [cytosol] → NAD [cytosol] + Menaquinol 8 [cytosol] + 2 H+ [extracellularC] | several | 1.6.5.3 | - | -
t_Ubiquinone-8 | Ubiquinone-8 [boundary] ⇌ Ubiquinone-8 [cytosol] | several | - | - | -
t_2-Oxobutyrate | 2-Oxobutyrate [boundary] ⇌ 2-Oxobutyrate [cytosol] | several | - | - | -
t_3MOP | 3MOP [boundary] ⇌ 3MOP [cytosol] | several | - | - | -
t_Glycerol-3-phosphate | Glycerol-3-phosphate [boundary] ⇌ Glycerol-3-phosphate [cytosol] | several | - | - | -
t_H+ | H+ [boundary] ⇌ H+ [cytosol] | several | - | - | -
t_indol | indol [boundary] ⇌ indol [cytosol] | several | - | - | -
t_Nicotinamide ribonucleotide | Nicotinamide ribonucleotide [boundary] ⇌ Nicotinamide ribonucleotide [cytosol] | several | - | - | -
t_PAN | PAN [boundary] ⇌ PAN [cytosol] | several | - | - | -
t_Pyridoxal phosphate | Pyridoxal phosphate [boundary] ⇌ Pyridoxal phosphate [cytosol] | several | - | - | -
t_Zn2+ | Zn2+ [boundary] ⇌ Zn2+ [cytosol] | several | - | - | -
t_1,2-Diacyl-sn-glycerol dioctadecanoyl | 1,2-Diacyl-sn-glycerol dioctadecanoyl [boundary] ⇌ 1,2-Diacyl-sn-glycerol dioctadecanoyl [cytosol] | several | - | - | -
t_meso-2,6-Diaminopimelate | meso-2,6-Diaminopimelate [boundary] ⇌ meso-2,6-Diaminopimelate [cytosol] | several | - | - | -
t_L-Serine | L-Serine [boundary] ⇌ L-Serine [cytosol] | several | - | - | -
t_D-Fructose | D-Fructose [boundary] ⇌ D-Fructose [cytosol] | several | - | - | -
t_D-Mannose | D-Mannose [boundary] ⇌ D-Mannose [cytosol] | several | - | - | -
t_Oxalate | Oxalate [boundary] ⇌ Oxalate [cytosol] | several | - | - | -
t_beta D-Galactose | beta D-Galactose [boundary] ⇌ beta D-Galactose [cytosol] | several | - | - | -
t_Starch | Starch [boundary] ⇌ Starch [cytosol] | several | - | - | -
t_octanoate | octanoate [boundary] ⇌ octanoate [cytosol] | several | - | - | -
t_Amylose | Amylose [boundary] ⇌ Amylose [cytosol] | several | - | - | -
t_Isovaleric_acid | Isovaleric acid [boundary] ⇌ Isovaleric acid [cytosol] | several | - | - | -
t_H2O2 | H2O2 [boundary] ⇌ H2O2 [cytosol] | several | - | - | -
t_Nitric_oxide | NO [boundary] ⇌ NO [cytosol] | several | - | - | -
rxn08972: NADH dehydrogenase (ubiquinone-8 & 3 protons) (periplasm) | NADH [cytosol] + 4 H+ [cytosol] + Ubiquinone-8 [cytosol] → NAD [cytosol] + Ubiquinol-8 [cytosol] + 3 H+ [extracellularC] | several | 1.6.5.3 | - | -
rxn06111: NADH:ubiquinone oxidoreductase | QH2 [cytosol] → Q [cytosol] + 2 H+ [extracellularC] | several | 1.6.5.3, 1.6.99.3 | - | -
rxn13726: NADH dehydrogenase (ubiquinone-8 & 4 protons) | NADH [cytosol] + 5 H+ [cytosol] + Ubiquinone-8 [cytosol] → NAD [cytosol] + Ubiquinol-8 [cytosol] + 4 H+ [extracellularC] | several | 1.6.5.3 | - | -
rxn13729: NADH dehydrogenase (methylmenaquinone-7 & 4 protons) | NADH [cytosol] + 5 H+ [cytosol] + methylmenaquinone 7 [cytosol] → NAD [cytosol] + methymenaquinol 7 [cytosol] + 4 H+ [extracellularC] | several | 1.6.5.3 | - | -
rxn10122: NADH dehydrogenase (ubiquinone-8 & 3.5 protons) | NADH [cytosol] + 4.5 H+ [cytosol] + Ubiquinone-8 [cytosol] → NAD [cytosol] + Ubiquinol-8 [cytosol] + 3.5 H+ [extracellularC] | several | 1.6.5.3 | - | -
t_Sulfite | Sulfite [boundary] ⇌ Sulfite [cytosol] | several | - | - | -